# Cell cycle organisation > DNA replication > elongation > DNA polymerase epsilon complex

Organism: Actinidia chinensis
Source: MapMan bin assignment (PLAZA 5.0)

Cell cycle organisation > DNA replication > elongation > DNA polymerase epsilon complex > catalytic component POL2/POLE1 (1):
- Actinidia07230

Identifier: 13.2.3.3
Parent bin: Cell cycle organisation > DNA replication > elongation
Child terms with annotated genes: Cell cycle organisation > DNA replication > elongation > DNA polymerase epsilon complex > catalytic component POL2/POLE1 (1)
